Organism: Hymenobacter luteus. Proteins placed by automatic annotation (unreviewed entries).

Sub-pathway: IMP from hypoxanthine
Step 1 of 1: hypoxanthine phosphoribosyltransferase (EC 2.4.2.8). Genes: HNQ93_002012 (A0A7W9WC96)
  GMP + diphosphate = guanine + 5-phospho-alpha-D-ribose 1-diphosphate [RHEA:25424]
  IMP + diphosphate = hypoxanthine + 5-phospho-alpha-D-ribose 1-diphosphate [RHEA:17973]

Pathway: IMP biosynthesis via salvage pathway (purine metabolism) in Hymenobacter luteus.
